Polypeptide chain elongation in Neptunicella marina

Class: Protein biosynthesis. Proteins placed by automatic annotation (unreviewed entries).

Other members. Genes: efp (H8B19_11955, A0A8J6IW36)
